Organism: Winogradskyella psychrotolerans RS-3. Proteins placed by automatic annotation (unreviewed entries).

Member: glucuronate isomerase (EC 5.3.1.12). Genes: uxaC (ADIWIN_2535, S7VQ23)
  D-glucuronate = D-fructuronate [RHEA:13049]
  aldehydo-D-galacturonate = keto-D-tagaturonate [RHEA:27702]
Member: mannonate dehydratase (EC 4.2.1.8). Genes: uxuA (ADIWIN_2536, S7VQU2)
  D-mannonate = 2-dehydro-3-deoxy-D-gluconate + H2O [RHEA:20097]

Pathway: pentose and glucuronate interconversion (carbohydrate metabolism) in Winogradskyella psychrotolerans RS-3.
